Sulfur metabolism - Stutzerimonas frequens
KEGG pathway psed00920
Organism: Stutzerimonas frequens (Prokaryotes > Bacteria > other Gammaproteobacteria > Stutzerimonas)
The steps and any description are KEGG's general ones. This genome's genes are matched to them by orthology.
Only part of this genome's gene assignments is listed here.
Class: Metabolism > Energy metabolism

## Assimilatory sulfate reduction, sulfate => H2S (module M00176, complete in this genome)
1. Sulfate <=> Adenylyl sulfate. ATP + Sulfate <=> Diphosphate + Adenylyl sulfate (R00529, EC 2.7.7.4). Catalysed by bifunctional enzyme CysN/CysC: DM292_14030; sulfate adenylyltransferase subunit 2: DM292_14035.
2. Adenylyl sulfate => 3'-Phosphoadenylyl sulfate. ATP + Adenylyl sulfate <=> ADP + 3'-Phosphoadenylyl sulfate (R00509, EC 2.7.1.25). Catalysed by bifunctional enzyme CysN/CysC: DM292_14030.
3. 3'-Phosphoadenylyl sulfate => Sulfite. Thioredoxin + 3'-Phosphoadenylyl sulfate <=> Thioredoxin disulfide + Sulfite + Adenosine 3',5'-bisphosphate (R02021, EC 1.8.4.8). Catalysed by phosphoadenosine phosphosulfate reductase: DM292_09300.
4. Sulfite <=> Hydrogen sulfide. Hydrogen sulfide + 3 NADP+ + 3 H2O <=> Sulfite + 3 NADPH + 3 H+ (R00858, EC 1.8.1.2). Catalysed by sulfite reductase (NADPH) flavoprotein alpha-component: DM292_14295; sulfite reductase (NADPH) hemoprotein beta-component: DM292_08195.

## Cysteine biosynthesis, serine => cysteine (module M00021, complete in this genome)
1. L-Serine => O-Acetyl-L-serine. L-Serine + Acetyl-CoA <=> O-Acetyl-L-serine + CoA (R00586, EC 2.3.1.30). Catalysed by serine O-acetyltransferase: DM292_00145, cysE (DM292_03415), cysE (DM292_03505).
2. O-Acetyl-L-serine + Hydrogen sulfide => L-Cysteine. O-Acetyl-L-serine + Hydrogen sulfide <=> L-Cysteine + Acetate (R00897, EC 2.5.1.47). Catalysed by cysteine synthase: cysK (DM292_06470).

## Dimethylsulfoniopropionate (DMSP) degradation, demethylation pathway, DMSP => methanethiol (module M00990, partly present)
1. S,S-Dimethyl-beta-propiothetin => 3-(Methylthio)propanoate. Reaction R10333.
2. 3-(Methylthio)propanoate => 3-(Methylthio)propanoyl-CoA. ATP + 3-(Methylthio)propanoate + CoA <=> AMP + Diphosphate + 3-(Methylthio)propanoyl-CoA (R10820, EC 6.2.1.44). Catalysed by 3-(methylthio)propionyl---CoA ligase: DM292_09900.
3. 3-(Methylthio)propanoyl-CoA => 3-(Methylthio)acryloyl-CoA. 3-(Methylthio)propanoyl-CoA + Acceptor <=> 3-(Methylthio)acryloyl-CoA + Reduced acceptor (R11130, EC 1.3.99.41). Catalysed by 3-(methylsulfanyl)propanoyl-CoA dehydrogenase: DM292_00035, DM292_00045, DM292_17190.
4. 3-(Methylthio)acryloyl-CoA => Methanethiol + Acetaldehyde. Reaction R10936.

## Further reactions
  Thiosulfate => Tetrathionate. 2 Thiosulfate + 2 Ferricytochrome c <=> Tetrathionate + 2 Ferrocytochrome c (R00029, EC 1.8.2.2). Catalysed by thiosulfate dehydrogenase: DM292_04515.
  3'-Phosphoadenylyl sulfate => Adenylyl sulfate. 3'-Phosphoadenylyl sulfate + H2O <=> Adenylyl sulfate + Orthophosphate (R00508, EC 3.1.3.7). Catalysed by 3'(2'), 5'-bisphosphate nucleotidase: cysQ (DM292_17150).
  Hydrogen sulfide => Polysulfide. n Hydrogen sulfide + n Quinone <=> Polysulfide + n Hydroquinone (R10152, EC 1.8.5.4). Catalysed by sulfide:quinone oxidoreductase: DM292_06135.
  Thiosulfate => Sulfite. Thiosulfate + Cyanide ion <=> Sulfite + Thiocyanate (R01931, EC 2.8.1.1). Catalysed by thiosulfate/3-mercaptopyruvate sulfurtransferase: DM292_00290, DM292_12635; thiosulfate sulfurtransferase: DM292_15690.
  L-Homoserine => O-Succinyl-L-homoserine. Succinyl-CoA + L-Homoserine <=> CoA + O-Succinyl-L-homoserine (R01777, EC 2.3.1.46). Catalysed by homoserine O-acetyltransferase/O-succinyltransferase: DM292_09470, DM292_20650.

## Other genes on the map
  DM292_17750: sulfate ABC transporter ATP-binding protein [K02045; EC 7.3.2.3]
  cysT (DM292_17740): sulfate ABC transporter permease subunit CysT [K02046]
  cysW (DM292_17745): sulfate ABC transporter permease subunit CysW [K02047]
  DM292_17735: sulfate ABC transporter substrate-binding protein [K23163]

## Modules complete in this genome
  Cysteine biosynthesis, serine => cysteine (M00021)
  Assimilatory sulfate reduction, sulfate => H2S (M00176)
